One subsystem of AGORA2 Kingella oralis ATCC 51147, a genome-scale metabolic model of Kingella oralis ATCC 51147, version 2.01: 3 reactions and 2 genes.
Reactions are grouped by the subsystem they have in other AGORA2 strains.

reaction | equation | compartment | EC | gene rule | PMID
Myo-Inositol 1-Phosphatase | H2O + 1D-myo-inositol 1-phosphate(2-) -> myo-inositol + phosphate | cytoplasm | 3.1.3.25 | g.2656.peg.1907 or g.2656.peg.350 | -
Myo-Inositol 3-Phosphatase | H2O + 1D-myo-inositol 3-phosphate(2-) -> myo-inositol + phosphate | cytoplasm | 3.1.3.25 | g.2656.peg.350 or g.2656.peg.1907 | -
Myo-Inositol 4-Phosphatase | H2O + 1D-myo-inositol 4-phosphate(2-) -> myo-inositol + phosphate | cytoplasm | 3.1.3.25 | g.2656.peg.350 or g.2656.peg.1907 | -

Genes: g.2656.peg.1907, g.2656.peg.350

Subsystem: Inositol phosphate metabolism